7-cyano-7-deazaguanine biosynthesis in Leptospira tipperaryensis

Class: Purine metabolism. Proteins placed by automatic annotation (unreviewed entries).

Member: 6-carboxytetrahydropterin synthase (EC 4.1.2.50). Genes: A0128_13460 (A0A1D7UYV6), A0128_17990 (A0A1D7V190)
  7,8-dihydroneopterin 3'-triphosphate + H2O = 6-carboxy-5,6,7,8-tetrahydropterin + triphosphate + acetaldehyde + 2 H(+) [RHEA:27966]
Member: 7-carboxy-7-deazaguanine synthase (EC 4.3.99.3). Genes: queE (A0128_01545, A0A1D7USS6)
  6-carboxy-5,6,7,8-tetrahydropterin + H(+) = 7-carboxy-7-carbaguanine + NH4(+) [RHEA:27974]
Member: 7-cyano-7-deazaguanine synthase (EC 6.3.4.20). Genes: queC (A0128_17995, A0A1D7V151)
  7-carboxy-7-carbaguanine + NH4(+) + 2 ATP = 7-cyano-7-carbaguanine + 2 AMP + 2 diphosphate + 2 H(+) [RHEA:27982]
